MapMan bin: Lipid metabolism > sphingolipid biosynthesis > delta-8 sphingolipid desaturase (SLD)
Species: Cardamine hirsuta
Database: MapMan bin assignment (PLAZA 5.0)
Identifier: 5.4.10
Parent bin: Lipid metabolism > sphingolipid biosynthesis

Genes assigned to this bin (2):
- CARHR141480
- CARHR171890
